Phospholipid metabolism in Holdemanella biformis DSM 3989

Class: Lipid metabolism. Proteins placed by automatic annotation (unreviewed entries).

Member: acyl phosphate:glycerol-3-phosphate acyltransferase (EC 2.3.1.275). Genes: plsY (EUBIFOR_00361, B7C857)
  an acyl phosphate + sn-glycerol 3-phosphate = a 1-acyl-sn-glycero-3-phosphate + phosphate [RHEA:34075]
